UDP-alpha-D-glucuronate biosynthesis in Vagococcus vulneris

Class: Nucleotide-sugar biosynthesis. Proteins placed by automatic annotation (unreviewed entries).

Sub-pathway: UDP-alpha-D-glucuronate from UDP-alpha-D-glucose
Step 1 of 1: UDP-glucose 6-dehydrogenase (EC 1.1.1.22). Genes: CBF37_04400 (A0A429ZZW5)
  UDP-alpha-D-glucose + 2 NAD(+) + H2O = UDP-alpha-D-glucuronate + 2 NADH + 3 H(+) [RHEA:23596]
